Vitamin B6 metabolism - Chitiniphilus purpureus
KEGG pathway chic00750
Organism: Chitiniphilus purpureus (Prokaryotes > Bacteria > Betaproteobacteria > Chitiniphilus)
The steps and any description are KEGG's general ones. This genome's genes are matched to them by orthology.
Class: Metabolism > Metabolism of cofactors and vitamins

Pyridoxal phosphate biosynthesis, erythrose-4P => pyridoxal-P (module M00124, partly present)
1. D-Erythrose 4-phosphate <=> 4-Phospho-D-erythronate. Reaction R01825. No gene is listed for this step.
2. 4-Phospho-D-erythronate <=> 2-Oxo-3-hydroxy-4-phosphobutanoate. Reaction R04210. No gene is listed for this step.
3. 2-Oxo-3-hydroxy-4-phosphobutanoate <=> O-Phospho-4-hydroxy-L-threonine. O-Phospho-4-hydroxy-L-threonine + 2-Oxoglutarate <=> 2-Oxo-3-hydroxy-4-phosphobutanoate + L-Glutamate (R05085, EC 2.6.1.52). Catalysed by phosphoserine aminotransferase: serC (N8I74_13895).
4. O-Phospho-4-hydroxy-L-threonine => 2-Amino-3-oxo-4-phosphonooxybutyrate. O-Phospho-4-hydroxy-L-threonine + NAD+ <=> 2-Amino-3-oxo-4-phosphonooxybutyrate + NADH + H+ (R05681, EC 1.1.1.262). Catalysed by 4-hydroxythreonine-4-phosphate dehydrogenase: pdxA (N8I74_17200).
5. 2-Amino-3-oxo-4-phosphonooxybutyrate => 3-Amino-2-oxopropyl phosphate. 2-Amino-3-oxo-4-phosphonooxybutyrate <=> 3-Amino-2-oxopropyl phosphate + CO2 (R07406, EC 1.1.1.262). Catalysed by 4-hydroxythreonine-4-phosphate dehydrogenase: pdxA.
6. 3-Amino-2-oxopropyl phosphate => Pyridoxine phosphate. 3-Amino-2-oxopropyl phosphate + 1-Deoxy-D-xylulose 5-phosphate <=> Pyridoxine phosphate + Orthophosphate + 2 H2O (R05838, EC 2.6.99.2). Catalysed by pyridoxine 5-phosphate synthase: N8I74_15615.
7. Pyridoxine phosphate => Pyridoxal phosphate. Reaction R00278. No gene is listed for this step.

Further reactions
* O-Phospho-4-hydroxy-L-threonine => 4-Hydroxy-L-threonine. O-Phospho-4-hydroxy-L-threonine + H2O <=> 4-Hydroxy-L-threonine + Orthophosphate (R05086, EC 4.2.3.1). Catalysed by threonine synthase: thrC (N8I74_07180).
* Pyridoxal phosphate => Pyridoxal. Pyridoxal phosphate + H2O <=> Pyridoxal + Orthophosphate (R00173, EC 3.1.3.74). Catalysed by sugar-phosphatase / pyridoxal phosphatase: N8I74_07745.
* Pyridoxine phosphate => Pyridoxine. Pyridoxine + Orthophosphate <=> Pyridoxine phosphate + H2O (R01911, EC 3.1.3.74). Catalysed by sugar-phosphatase / pyridoxal phosphatase: N8I74_07745.

Compounds on the reference map, across all species
Pyridoxal phosphate; L-Glutamine; D-Ribose 5-phosphate; D-Glyceraldehyde 3-phosphate; Succinate semialdehyde; Pyridoxal; Glycolaldehyde; D-Erythrose 4-phosphate; Pyridoxine; Pyridoxamine; Pyridoxine phosphate; Pyridoxamine phosphate; 4-Pyridoxate; 4-Pyridoxolactone; 2-(Acetamidomethylene)succinate; 3-Hydroxy-2-methylpyridine-5-carboxylate; 4-Phospho-D-erythronate; 2-(Hydroxymethyl)-4-oxobutanoate; 3-Hydroxy-2-methylpyridine-4,5-dicarboxylate; 2-(Hydroxymethyl)-3-(acetamidomethylene)succinate; 3-Hydroxy-4-hydroxymethyl-2-methylpyridine-5-carboxylate; 2-Methyl-3-hydroxy-5-formylpyridine-4-carboxylate; Isopyridoxal; 5-Pyridoxolactone; 2-Oxo-3-hydroxy-4-phosphobutanoate; O-Phospho-4-hydroxy-L-threonine; 4-Hydroxy-L-threonine; 2-Amino-3-oxo-4-phosphonooxybutyrate; 3-Amino-2-oxopropyl phosphate

Related pathways
* Glycolysis / Gluconeogenesis; Pentose phosphate pathway; Glyoxylate and dicarboxylate metabolism; Butanoate metabolism; Thiamine metabolism
